Pathway: Butanoate metabolism - Paenibacillus swuensis
KEGG pathway pswu00650
Organism: Paenibacillus swuensis (Prokaryotes > Bacteria > Bacilli > Paenibacillus)
Projected from a reference pathway through KEGG orthologs, so not all of it need apply to this organism.
Only part of this genome's gene assignments is listed here.
Class: Metabolism > Carbohydrate metabolism

Reactions
- Succinate <=> Fumarate. Quinone + Succinate <=> Hydroquinone + Fumarate (R02164, EC 1.3.5.1). Catalysed by succinate dehydrogenase flavoprotein subunit: sdhA (SY83_07545); succinate dehydrogenase iron-sulfur subunit: sdhB (SY83_07540); succinate dehydrogenase cytochrome b subunit: SY83_07550.
- Pyruvate => (S)-2-Acetolactate. (S)-2-Acetolactate + CO2 <=> 2 Pyruvate (R00226, EC 2.2.1.6). Catalysed by acetolactate synthase I/II/III large subunit: SY83_08420; acetolactate synthase I/III small subunit: SY83_08415.
- Pyruvate => Acetyl-CoA. 2 Reduced ferredoxin + Acetyl-CoA + CO2 + 2 H+ <=> 2 Oxidized ferredoxin + Pyruvate + CoA (R01196, EC 1.2.7.11). Catalysed by 2-oxoglutarate/2-oxoacid ferredoxin oxidoreductase subunit alpha: SY83_16435; 2-oxoglutarate/2-oxoacid ferredoxin oxidoreductase subunit beta: SY83_16440.
- (S)-3-Hydroxybutanoyl-CoA <=> Acetoacetyl-CoA. (S)-3-Hydroxybutanoyl-CoA + NAD+ <=> Acetoacetyl-CoA + NADH + H+ (R01975, EC 1.1.1.35). Catalysed by 3-hydroxyacyl-CoA dehydrogenase: SY83_17400.
- (S)-3-Hydroxybutanoyl-CoA <=> Acetoacetyl-CoA. (S)-3-Hydroxybutanoyl-CoA + NADP+ <=> Acetoacetyl-CoA + NADPH + H+ (R01976, EC 1.1.1.157). Catalysed by 3-hydroxybutyryl-CoA dehydrogenase: SY83_18355.
